D-ribose degradation in Armillaria gallica

Class: Carbohydrate metabolism. Proteins placed by automatic annotation (unreviewed entries).

Sub-pathway: D-ribose 5-phosphate from beta-D-ribopyranose
Step 2 of 2: ribokinase (EC 2.7.1.15). Genes: ARMGADRAFT_170385 (A0A2H3DZ13)
  D-ribose + ATP = D-ribose 5-phosphate + ADP + H(+) [RHEA:13697]
